Pathway: Starch and sucrose metabolism - Micromonospora cynarisoli HUAS LYJ1
KEGG pathway mcyn00500
Organism: Micromonospora cynarisoli HUAS LYJ1
Projected from a reference pathway through KEGG orthologs, so not all of it need apply to this organism.
Only part of this genome's gene assignments is listed here.
Class: Metabolism > Carbohydrate metabolism

## Reactions
  D-Glucose 1-phosphate <=> D-Glucose 6-phosphate (R08639, EC 5.4.2.2). Catalysed by phosphoglucomutase: pgm (Q2K16_30675).
